EMBL GEMs Marininema mesophilum DSM 45610: Alanine and Aspartate Metabolism
Organism: Marininema mesophilum DSM 45610
8 reactions and 8 genes.
The model file names no subsystems; reactions are grouped by the subsystem or pathway that their identifiers have in BiGG, VMH, KEGG or MetaCyc, so a group may be only a fragment of its pathway.

1. Alanine racemase, EC 5.1.1.1
   L-Alanine <=> D-Alanine  (cytosol)
   Genes: WP_091741901.1 or WP_091741937.1

2. L-asparaginase, EC 3.5.1.38
   L-Asparagine + H2O => L-Aspartate + Ammonium  (periplasm)

3. L-asparaginase, EC 3.5.1.38
   L-Asparagine + H2O => L-Aspartate + Ammonium  (cytosol)
   Genes: WP_091737562.1

4. Asparagine synthase (glutamine-hydrolysing), EC 6.3.5.4
   L-Aspartate + ATP + L-Glutamine + H2O => AMP + L-Asparagine + L-Glutamate + H+ + Diphosphate  (cytosol)
   Genes: WP_091741471.1

5. Aspartate transaminase, EC 2.6.1.1
   2-Oxoglutarate + L-Aspartate <=> L-Glutamate + Oxaloacetate  (cytosol)
   Genes: WP_091741024.1

6. E L-alanine-alpha-keto acid aminotransferase, EC 2.6.1.12
   L-Alanine + Oxaloacetate <=> L-Aspartate + Pyruvate  (cytosol)
   Genes: WP_091737488.1

7. L-aspartate oxidase, EC 1.4.3.2
   L-Aspartate + H2O + O2 => Hydrogen peroxide + Ammonium + Oxaloacetate  (cytosol)
   Genes: WP_091742523.1

8. L-aspartase, EC 4.3.1.1
   L-Aspartate => Fumarate + Ammonium  (cytosol)
   Genes: WP_091738827.1